Protein modification > phosphorylation > protein aspartate phosphatase superfamily > FCP phosphatase families > subcluster I phosphatase
Triticum aestivum, MapMan bin assignment (PLAZA 5.0)

Identifier: 18.4.26.1.7
Parent bin: Protein modification > phosphorylation > protein aspartate phosphatase superfamily > FCP phosphatase families

Genes assigned to this bin (5):
- LOC123045115 (uncharacterized LOC123045115)
- LOC123052952 (uncharacterized LOC123052952)
- LOC123105062 (uncharacterized LOC123105062)
- LOC123188852 (splicing factor, arginine/serine-rich 19)
- LOC123122873 (uncharacterized LOC123122873)
